One subsystem of EMBL GEMs Heliobacterium modesticaldum Ice1 Ice1 ATCC 51547, a genome-scale metabolic model of Heliobacterium modesticaldum Ice1 Ice1 ATCC 51547: 3 reactions and 4 genes.
The model file names no subsystems; reactions are grouped by the subsystem or pathway that their identifiers have in BiGG, VMH, KEGG or MetaCyc, so a group may be only a fragment of its pathway.

1. Glutamine synthetase, EC 6.3.1.2
   ATP + L-Glutamate + Ammonium => ADP + L-Glutamine + H+ + Phosphate  (cytosol)
   Genes: WP_012283382.1

2. Glutamate synthase (NADPH), EC 1.4.1.13
   2-Oxoglutarate + L-Glutamine + H+ + NADPH => 2 L-Glutamate + NADP+  (cytosol)
   Genes: WP_012282064.1 and WP_012282066.1

3. Glutamate Decarboxylase, EC 4.1.1.15
   L-Glutamate + H+ => 4-Aminobutanoate + CO2  (cytosol)
   Genes: WP_041313580.1

Genes: WP_012283382.1, WP_041313580.1, WP_012282064.1, WP_012282066.1

Subsystem: Glutamate metabolism